Thiamine diphosphate biosynthesis in Helicobacter pylori 26695

Class: Cofactor biosynthesis. Proteins placed by automatic annotation (unreviewed entries).

Other members. Genes: HP_1287 (O25874)
